D-xylose degradation in Aspergillus phoenicis ATCC 13157

Class: Carbohydrate metabolism. Proteins placed by automatic annotation (unreviewed entries).

Member: D-xylose reductase (NADPH) (EC 1.1.1.431); D-xylose reductase [NAD(P)H] (EC 1.1.1.307); D-xylose reductase (NADH) (EC 1.1.1.430). Genes: M752DRAFT_229039 (A0A370PVT9)
  xylitol + NADP(+) = D-xylose + NADPH + H(+) [RHEA:27445]
  xylitol + NAD(+) = D-xylose + NADH + H(+) [RHEA:27441]
